Sphingolipid metabolism - Nannospalax galili (Upper Galilee mountains blind mole rat)
KEGG pathway ngi00600
Organism: Nannospalax galili (Upper Galilee mountains blind mole rat) (Eukaryotes > Animals > Mammals > Rodents)
Projected from a reference pathway through KEGG orthologs, so not all of it need apply to this organism.
Class: Metabolism > Lipid metabolism

Sphingosine biosynthesis (module M00099, complete in this genome):
(1) Palmitoyl-CoA => 3-Dehydrosphinganine. Palmitoyl-CoA + L-Serine <=> 3-Dehydrosphinganine + CoA + CO2 (R01281, EC 2.3.1.50). Catalysed by serine palmitoyltransferase: Sptlc3 (103729201), Sptlc2 (103739503), Sptlc1 (103745413).
(2) 3-Dehydrosphinganine => Sphinganine. Sphinganine + NADP+ <=> 3-Dehydrosphinganine + NADPH + H+ (R02978, EC 1.1.1.102). Catalysed by 3-dehydrosphinganine reductase: Kdsr (103740100).
(3) Sphinganine => Dihydroceramide. Acyl-CoA + Sphinganine <=> CoA + Dihydroceramide (R06517, EC 2.3.1.291, 2.3.1.297, 2.3.1.298, 2.3.1.299). Catalysed by sphingoid base N-stearoyltransferase: Cers1 (103726856); sphingoid base N-palmitoyltransferase: Cers6 (103737993), Cers5 (103746545); very-long-chain ceramide synthase: Cers4 (103726528), Cers2 (103730090); very-long-chain ceramide synthase / ultra-long-chain ceramide synthase: Cers3 (103747188).
(4) Dihydroceramide => N-Acylsphingosine. Dihydroceramide + 2 Ferrocytochrome b5 + Oxygen + 2 H+ <=> N-Acylsphingosine + 2 Ferricytochrome b5 + 2 H2O (R06519, EC 1.14.19.17). Catalysed by sphingolipid 4-desaturase/C4-monooxygenase: 103726249, Degs1 (103726263), Degs2 (103727650).
(5) N-Acylsphingosine => Sphingosine. N-Acylsphingosine + H2O <=> Fatty acid + Sphingosine (R01494, EC 3.5.1.23). Catalysed by alkaline ceramidase: Acer1 (103737194), Acer2 (103743960); acid ceramidase: Asah1 (103748255); neutral ceramidase: Asah2 (103731327).

Lactosylceramide biosynthesis (module M00066, complete in this genome):
(1) N-Acylsphingosine => Glucosylceramide. UDP-glucose + N-Acylsphingosine <=> UDP + Glucosylceramide (R01497, EC 2.4.1.80). Catalysed by ceramide glucosyltransferase: Ugcg (103732534).
(2) Glucosylceramide => Lactosylceramide. Glucosylceramide + UDP-alpha-D-galactose <=> Lactosylceramide + UDP (R03354, EC 2.4.1.274). Catalysed by beta-1,4-galactosyltransferase 6: B4galt6 (103730564); beta-1,4-galactosyltransferase 5: B4galt5 (103735557).

Sphingosine degradation (module M00100, complete in this genome):
(1) Sphingosine => Sphingosine 1-phosphate. Sphingosine + ATP <=> Sphingosine 1-phosphate + ADP (R01926, EC 2.7.1.91). Catalysed by sphingosine kinase: Sphk1 (103732783), 103742305, Sphk2 (103743619).
(2) Sphingosine 1-phosphate => Ethanolamine phosphate. Sphingosine 1-phosphate <=> Ethanolamine phosphate + Hexadecenal (R06516, EC 4.1.2.27). Catalysed by sphinganine-1-phosphate aldolase: Sgpl1 (103736975).

Sulfoglycolipids biosynthesis, ceramide/1-alkyl-2-acylglycerol => sulfatide/seminolipid (module M00067, complete in this genome):
(1) N-Acylsphingosine => Galactosylceramide. UDP-alpha-D-galactose + N-Acylsphingosine <=> UDP + Galactosylceramide (R01500, EC 2.4.1.47). Catalysed by ceramide galactosyltransferase: Ugt8 (103731259).
(2) Galactosylceramide => Sulfatide. 3'-Phosphoadenylyl sulfate + Galactosylceramide <=> Adenosine 3',5'-bisphosphate + Sulfatide (R04017, EC 2.8.2.11). Catalysed by galactosylceramide sulfotransferase: Gal3st1 (103740443), 103740444.
(3) New starting compound: 1-Alkyl-2-acylglycerol => Galactosyl-1-alkyl-2-acylglycerol. 1-Alkyl-2-acylglycerol + UDP-alpha-D-galactose <=> Galactosyl-1-alkyl-2-acylglycerol + UDP (R10804, EC 2.4.1.47). Catalysed by ceramide galactosyltransferase: Ugt8.
(4) Galactosyl-1-alkyl-2-acylglycerol => Seminolipid. 3'-Phosphoadenylyl sulfate + Galactosyl-1-alkyl-2-acylglycerol <=> Adenosine 3',5'-bisphosphate + Seminolipid (R10805, EC 2.8.2.11). Catalysed by galactosylceramide sulfotransferase: Gal3st1, 103740444.

Further reactions:
  Dihydroceramide => Sphinganine. Dihydroceramide + H2O <=> Fatty acid + Sphinganine (R06518, EC 3.5.1.23). Catalysed by dihydroceramidase: Acer3 (103743009); acid ceramidase: Asah1; neutral ceramidase: Asah2.
  Sphinganine => Sphinganine 1-phosphate. ATP + Sphinganine <=> ADP + Sphinganine 1-phosphate (R02976, EC 2.7.1.91). Catalysed by sphingosine kinase: Sphk1, 103742305, Sphk2.
  Sphinganine 1-phosphate => Ethanolamine phosphate. Sphinganine 1-phosphate <=> Ethanolamine phosphate + Hexadecanal (R02464, EC 4.1.2.27). Catalysed by sphinganine-1-phosphate aldolase: Sgpl1.
  Sphinganine 1-phosphate => Sphinganine. Sphinganine 1-phosphate + H2O <=> Sphinganine + Orthophosphate (R06520, EC 3.1.3.4). Catalysed by phospholipid phosphatase: Plpp3 (103734095), Plpp2 (103737371), Plpp1 (103739918); sphingosine-1-phosphate phosphatase 1: Sgpp1 (103747973); sphingosine-1-phosphate phosphotase 2: Sgpp2 (103727771).
  Phytoceramide => Phytosphingosine. Phytoceramide + H2O <=> Fatty acid + Phytosphingosine (R06528, EC 3.5.1.23). Catalysed by acid ceramidase: Asah1; neutral ceramidase: Asah2.
  N-Acylsphingosine => Ceramide 1-phosphate. ATP + N-Acylsphingosine <=> ADP + Ceramide 1-phosphate (R01495, EC 2.7.1.138). Catalysed by ceramide kinase: Cerk (103732300).
  Ceramide 1-phosphate => N-Acylsphingosine. Ceramide 1-phosphate + H2O <=> N-Acylsphingosine + Orthophosphate (R06522, EC 3.1.3.4). Catalysed by phospholipid phosphatase: Plpp3, Plpp2, Plpp1; sphingosine-1-phosphate phosphatase 1: Sgpp1; sphingosine-1-phosphate phosphotase 2: Sgpp2.
  Galactosylceramide => N-Acylsphingosine. Galactosylceramide + H2O <=> D-Galactose + N-Acylsphingosine (R03617, EC 3.2.1.46). Catalysed by galactosylceramidase: Galc (103744394).
  Sphingomyelin => N-Acylsphingosine. Sphingomyelin + H2O <=> N-Acylsphingosine + Choline phosphate (R02541, EC 3.1.4.12). Catalysed by sphingomyelin phosphodiesterase: Smpd1 (103737560); sphingomyelin phosphodiesterase 2: Smpd2 (103749556); sphingomyelin phosphodiesterase 3: Smpd3 (103734906); sphingomyelin phosphodiesterase 4: Smpd4 (103741471); ectonucleotide pyrophosphatase/phosphodiesterase family member 7: Enpp7 (103747306).
  N-Acylsphingosine <=> Sphingomyelin. N-Acylsphingosine + Phosphatidylcholine <=> Sphingomyelin + 1,2-Diacyl-sn-glycerol (R08969, EC 2.7.8.27). Catalysed by sphingomyelin synthase / ceramide phosphoethanolamine synthase / phosphatidylethanolamine phospholipase C: Sgms1 (103738051), Sgms2 (103742560).
  N-Acylsphingosine => Ceramide phosphoethanolamine. Phosphatidylethanolamine + N-Acylsphingosine <=> Ceramide phosphoethanolamine + 1,2-Diacyl-sn-glycerol (R13541, EC 2.7.8.48). Catalysed by sphingomyelin synthase / ceramide phosphoethanolamine synthase / phosphatidylethanolamine phospholipase C: Sgms1, Sgms2; ceramide phosphoethanolamine synthase / phosphatidylethanolamine phospholipase C: Samd8 (103747446).
  Digalactosylceramide => Galactosylceramide. Digalactosylceramide + H2O <=> Galactosylceramide + D-Galactose (R04019, EC 3.2.1.22). Catalysed by alpha-galactosidase: Gla (103746196).
  Sulfatide => Galactosylceramide. Sulfatide + H2O <=> Galactosylceramide + Sulfate (R04856, EC 3.1.6.8). Catalysed by arylsulfatase A: Arsa (103735495).
  Digalactosylceramide => Digalactosylceramide sulfate. 3'-Phosphoadenylyl sulfate + Digalactosylceramide <=> Adenosine 3',5'-bisphosphate + Digalactosylceramide sulfate (R05105, EC 2.8.2.11). Catalysed by galactosylceramide sulfotransferase: Gal3st1, 103740444.
  Sphingosine => N-Acylsphingosine. Acyl-CoA + Sphingosine <=> CoA + N-Acylsphingosine (R01496, EC 2.3.1.291, 2.3.1.297, 2.3.1.298, 2.3.1.299). Catalysed by sphingoid base N-stearoyltransferase: Cers1; sphingoid base N-palmitoyltransferase: Cers6, Cers5; very-long-chain ceramide synthase: Cers4, Cers2; very-long-chain ceramide synthase / ultra-long-chain ceramide synthase: Cers3.
  Sphingosine => Psychosine. UDP-alpha-D-galactose + Sphingosine <=> UDP + Psychosine (R01928, EC 2.4.1.47). Catalysed by ceramide galactosyltransferase: Ugt8.
  Psychosine => Sphingosine. Psychosine + H2O <=> D-Galactose + Sphingosine (R13179, EC 3.2.1.46). Catalysed by galactosylceramidase: Galc.
  Glucosylceramide => N-Acylsphingosine. Glucosylceramide + H2O <=> D-Glucose + N-Acylsphingosine (R01498, EC 3.2.1.45). Catalysed by glucosylceramidase: Gba1 (103750935); non-lysosomal glucosylceramidase: Gba2 (103741537).
  Lactosylceramide => Glucosylceramide. Lactosylceramide + H2O <=> Glucosylceramide + D-Galactose (R03355, EC 3.2.1.23). Catalysed by beta-galactosidase: Glb1 (103734471).
  Lactosylceramide => Lactosylceramide sulfate. 3'-Phosphoadenylyl sulfate + Lactosylceramide <=> Adenosine 3',5'-bisphosphate + Lactosylceramide sulfate (R12960, EC 2.8.2.11). Catalysed by galactosylceramide sulfotransferase: Gal3st1, 103740444.
  Lactosylceramide sulfate => Lactosylceramide. Lactosylceramide sulfate + H2O <=> Lactosylceramide + Sulfate (R12961, EC 3.1.6.8). Catalysed by arylsulfatase A: Arsa.
  Lactosylceramide sulfate => Gangliotriaosylceramide-II3 sulfate. UDP-N-acetyl-D-galactosamine + Lactosylceramide sulfate <=> UDP + Gangliotriaosylceramide-II3 sulfate (R12962, EC 2.4.1.92). Catalysed by (N-Acetylneuraminyl)-galactosylglucosylceramide N-acetylgalactosaminyltransferase: B4galnt1 (103742903).
  Gangliotriaosylceramide-II3 sulfate => Lactosylceramide sulfate. Gangliotriaosylceramide-II3 sulfate + H2O <=> Lactosylceramide sulfate + N-Acetyl-D-galactosamine (R12963, EC 3.2.1.52). Catalysed by hexosaminidase: Hexb (103731349), Hexa (103736847).
  Sphingosine 1-phosphate => Sphingosine. Sphingosine 1-phosphate + H2O <=> Sphingosine + Orthophosphate (R06521, EC 3.1.3.4). Catalysed by phospholipid phosphatase: Plpp3, Plpp2, Plpp1; sphingosine-1-phosphate phosphatase 1: Sgpp1; sphingosine-1-phosphate phosphotase 2: Sgpp2.
  GM4 => Galactosylceramide. Galactosylceramide + N-Acetylneuraminate <=> GM4 + H2O (R04018, EC 3.2.1.18). Catalysed by sialidase-1: Neu1 (103724424); sialidase-2/3/4: Neu4 (103730855), Neu2 (103738234), Neu3 (103743031).
  Globoside => alpha-D-Galactosyl-(1->4)-beta-D-galactosyl-(1->4)-beta-D-glucosyl-(1<->1)-ceramide. alpha-D-Galactosyl-(1->4)-beta-D-galactosyl-(1->4)-beta-D-glucosyl-(1<->1)-ceramide + N-Acetyl-D-galactosamine <=> Globoside + H2O (R04184, EC 3.2.1.52). Catalysed by hexosaminidase: Hexb, Hexa.
  alpha-D-Galactosyl-(1->4)-beta-D-galactosyl-(1->4)-beta-D-glucosyl-(1<->1)-ceramide => Lactosylceramide. alpha-D-Galactosyl-(1->4)-beta-D-galactosyl-(1->4)-beta-D-glucosyl-(1<->1)-ceramide + H2O <=> D-Galactose + Lactosylceramide (R03618, EC 3.2.1.22). Catalysed by alpha-galactosidase: Gla.
  D-Galactosyl-N-acetyl-D-galactosaminyl-(N-acetylneuraminyl)-D-galactosyl-D-glucosylceramide => N-Acetyl-D-galactosaminyl-(N-acetylneuraminyl)-D-galactosyl-D-glucosylceramide. D-Galactosyl-N-acetyl-D-galactosaminyl-(N-acetylneuraminyl)-D-galactosyl-D-glucosylceramide + H2O <=> N-Acetyl-D-galactosaminyl-(N-acetylneuraminyl)-D-galactosyl-D-glucosylceramide + D-Galactose (R04633, EC 3.2.1.23). Catalysed by beta-galactosidase: Glb1.
  N-Acetyl-D-galactosaminyl-(N-acetylneuraminyl)-D-galactosyl-D-glucosylceramide => GM3. N-Acetyl-D-galactosaminyl-(N-acetylneuraminyl)-D-galactosyl-D-glucosylceramide + H2O <=> GM3 + N-Acetyl-D-galactosamine (R04586, EC 3.2.1.52). Catalysed by hexosaminidase: Hexb, Hexa.
  GM3 => Lactosylceramide. Lactosylceramide + N-Acetylneuraminate <=> GM3 + H2O (R03491, EC 3.2.1.18). Catalysed by sialidase-1: Neu1; sialidase-2/3/4: Neu4, Neu2, Neu3.
  GA1 => GA2. GA1 + H2O <=> GA2 + D-Galactose (R05112, EC 3.2.1.23). Catalysed by beta-galactosidase: Glb1.
  GA2 => Lactosylceramide. GA2 + H2O <=> Lactosylceramide + N-Acetyl-D-galactosamine (R03492, EC 3.2.1.52). Catalysed by hexosaminidase: Hexb, Hexa.
  D-Glucosylsphingosine => Sphingosine. D-Glucosylsphingosine + H2O <=> D-Glucose + Sphingosine (R13178, EC 3.2.1.45). Catalysed by glucosylceramidase: Gba1; non-lysosomal glucosylceramidase: Gba2.

Other genes on the map:
  Psapl1 (103733934): prosaposin-like 1 [K12382]
  Psap (103736967): prosaposin [K12382]
  Gm2a (103749063): GM2 ganglioside activator [K12383]

Modules complete in this genome:
  Lactosylceramide biosynthesis (M00066)
  Sphingosine biosynthesis (M00099)
  Sphingosine degradation (M00100)
  Sulfoglycolipids biosynthesis, ceramide/1-alkyl-2-acylglycerol => sulfatide/seminolipid (M00067)
  Ceramide biosynthesis (M00094)
